Lysine biosynthesis in Aromatoleum aromaticum EbN1

Genome GCF_000025965.1 (Betaproteobacteria); 10 of 12 orthologous groups present.

- MetL1, Aspartate kinase (COG0527; EC 2.7.2.4): EBN1_RS01705 (WP_011236188.1, 407 aa)
- Asd, Aspartate-semialdehyde dehydrogenase (COG0136; EC 1.2.1.11): EBN1_RS13430 (WP_011238502.1, 377 aa)
- DapA, 4-hydroxy-tetrahydrodipicolinate synthase (COG0329; EC 4.3.3.7): EBN1_RS02035 (WP_011236257.1, 292 aa)
- DapB, 4-hydroxy-tetrahydrodipicolinate reductase (COG0289; EC 1.17.1.8): EBN1_RS13570 (WP_041646374.1, 268 aa)
- DapD, Tetrahydrodipicolinate N-succinyltransferase (COG2171; EC 2.3.1.117): EBN1_RS18105 (WP_011239428.1, 273 aa)
- AbgB, N-acetyldiaminopimelate deacetylase (COG1473; EC 3.5.1.47): EBN1_RS15335 (WP_011238884.1, 390 aa)
- DapF, Diaminopimelate epimerase (COG0253; EC 5.1.1.7): EBN1_RS11110 (WP_011238050.1, 277 aa)
- LysA, Diaminopimelate decarboxylase (COG0019; EC 4.1.1.20): EBN1_RS06325 (WP_011237098.1, 420 aa), EBN1_RS12080 (WP_011238242.1, 416 aa)
- ARO8, 2-aminoadipate aminotransferase (COG1167; EC 2.6.1.39): EBN1_RS00490 (WP_241762784.1, 35 aa), EBN1_RS01275 (WP_011236102.1, 468 aa)
- LysX, LysW-2-aminoadipate ligase (COG0189; EC 6.3.2.43): EBN1_RS07220 (WP_049780216.1, 336 aa), EBN1_RS19675 (WP_011239741.1, 489 aa)
Not found in this genome: Lys2b (COG3320), Saccharopine reductase (COG1748)
